DTTP biosynthesis in Lawsonia intracellularis PHE/MN1-00

Class: Pyrimidine metabolism. Proteins placed by automatic annotation (unreviewed entries).

Member: thymidylate synthase (FAD) (EC 2.1.1.148). Genes: thyA (LI1188, Q1MP35)
  dUMP + (6R)-5,10-methylene-5,6,7,8-tetrahydrofolate + NADPH + H(+) = dTMP + (6S)-5,6,7,8-tetrahydrofolate + NADP(+) [RHEA:29043]
